Organism: Neoasaia chiangmaiensis. Proteins placed by automatic annotation (unreviewed entries).

Sub-pathway: D-glyceraldehyde 3-phosphate and glycerone phosphate from D-glucose
Step 2 of 4: glucose-6-phosphate isomerase (EC 5.3.1.9). Genes: tal (A0U93_04840, A0A1U9KNI8)
  alpha-D-glucose 6-phosphate = beta-D-fructose 6-phosphate [RHEA:11816]

Sub-pathway: D-glyceraldehyde 3-phosphate from glycerone phosphate
Step 1 of 1: triose-phosphate isomerase (EC 5.3.1.1). Genes: tpiA (A0U93_04680, A0A1U9KNG5), A0U93_09645 (A0A1U9KUA1)
  D-glyceraldehyde 3-phosphate = dihydroxyacetone phosphate [RHEA:18585]

Sub-pathway: pyruvate from D-glyceraldehyde 3-phosphate
Step 2 of 5: phosphoglycerate kinase (EC 2.7.2.3). Genes: pgk (A0U93_01950, A0A1U9KM91)
  (2R)-3-phosphoglycerate + ATP = (2R)-3-phospho-glyceroyl phosphate + ADP [RHEA:14801]
Step 3 of 5: phosphoglycerate mutase (2,3-diphosphoglycerate-dependent) (EC 5.4.2.11); phosphoglycerate mutase (2,3-diphosphoglycerate-independent) (EC 5.4.2.12). Genes: gpmI (A0U93_06055, A0A1U9KPB0)
  (2R)-2-phosphoglycerate = (2R)-3-phosphoglycerate [RHEA:15901]
Step 4 of 5: phosphopyruvate hydratase (EC 4.2.1.11). Genes: eno (A0U93_04710, A0A1U9KNM0)
  (2R)-2-phosphoglycerate = phosphoenolpyruvate + H2O [RHEA:10164]
Step 5 of 5: pyruvate kinase (EC 2.7.1.40). Genes: A0U93_07590 (A0A1U9KUQ4)
  pyruvate + ATP = phosphoenolpyruvate + ADP + H(+) [RHEA:18157]

Not placed at a step:
Other members. Genes: A0U93_07725 (A0A1U9KPU6)

Pathway: glycolysis (carbohydrate degradation) in Neoasaia chiangmaiensis.
